Phenylalanine, tyrosine and tryptophan biosynthesis in unclassified Lachnospiraceae (metagenomic species pangenome msp_0292)
Subsystem of Gut microbiome atlas model msp_0292, a genome-scale metabolic model of unclassified Lachnospiraceae (metagenomic species pangenome msp_0292). It holds 18 reactions.
The model file names no subsystems; reactions are grouped by the subsystem or pathway that their identifiers have in BiGG, VMH, KEGG or MetaCyc, so a group may be only a fragment of its pathway.

1. L-Serine hydro-lyase (adding indoleglycerol-phosphate), EC 4.2.1.20
   L-Serine + indol => H2O + L-Tryptophan  (cytosol)

2. L-Arogenate hydro-lyase (decarboxylating), EC 4.2.1.51, 4.2.1.91
   H+ + Pretyrosine => H2O + CO2 + L-Phenylalanine  (cytosol)

3. Phosphoenolpyruvate:D-erythrose-4-phosphate, EC 2.5.1.54, 4.1.2.15
   H2O + Phosphoenolpyruvate + D-Erythrose4-phosphate => Phosphate + H+ + DAHP  (cytosol)

4. 2-Dehydro-3-deoxy-D-arabino-heptonate 7-phosphate phosphate-lyase, EC 4.2.3.4, 4.6.1.3
   DAHP => Phosphate + H+ + 5-Dehydroquinate  (cytosol)

5. 3-Dehydroquinate hydro-lyase, EC 4.2.1.10
   5-Dehydroquinate => H2O + 3-Dehydroshikimate  (cytosol)

6. Shikimate:NADP+ 5-oxidoreductase, EC 1.1.1.25, 1.1.1.282
   NADP + Shikimate <=> NADPH + H+ + 3-Dehydroshikimate  (cytosol)

7. (1S,2R)-1-C-(indol-3-yl)glycerol 3-phosphate, EC 4.1.2.8, 4.2.1.20
   Glyceraldehyde3-phosphate + indol => Indoleglycerol phosphate  (cytosol)

8. ATP:shikimate 3-phosphotransferase, EC 2.7.1.71
   ATP + Shikimate => ADP + 3-phosphoshikimate  (cytosol)

9. Phosphoenolpyruvate:3-phosphoshikimate, EC 2.5.1.19
   Phosphoenolpyruvate + 3-phosphoshikimate <=> Phosphate + H+ + 5-O--1-Carboxyvinyl-3-phosphoshikimate  (cytosol)

10. 5-O-(1-Carboxyvinyl)-3-phosphoshikimate phosphate-lyase, EC 4.2.3.5
   5-O--1-Carboxyvinyl-3-phosphoshikimate => Phosphate + H+ + Chorismate  (cytosol)

11. Chorismate pyruvate-lyase (amino-accepting), EC 4.1.3.27
   NH3 + Chorismate => H2O + Pyruvate + H+ + Anthranilate  (cytosol)

12. N-(5-Phospho-D-ribosyl)anthranilate:pyrophosphate, EC 2.4.2.18
   Anthranilate + PRPP => PPi + N-5-phosphoribosyl-anthranilate  (cytosol)

13. N-(5-Phospho-beta-D-ribosyl)anthranilate ketol-isomerase, EC 5.3.1.24
   N-5-phosphoribosyl-anthranilate <=> 1-(2-carboxyphenylamino)-1-deoxyribulose 5-phosphate  (cytosol)

14. 1-(2-Carboxyphenylamino)-1-deoxy-D-ribulose-5-phosphate, EC 4.1.1.48
   H+ + 1-(2-carboxyphenylamino)-1-deoxyribulose 5-phosphate => H2O + CO2 + Indoleglycerol phosphate  (cytosol)

15. Chorismate pyruvate-lyase (amino-accepting), EC 4.1.3.27
   L-Glutamine + Chorismate => Pyruvate + L-Glutamate + H+ + Anthranilate  (cytosol)

16. Chorismate pyruvatemutase, EC 5.4.99.5
   Chorismate => Prephenate  (cytosol)

17. Prephenate hydro-lyase (decarboxylating), EC 4.2.1.51, 4.2.1.91
   H+ + Prephenate => H2O + CO2 + Phenylpyruvate  (cytosol)

18. Prephenate:NAD+ oxidoreductase(decarboxylating), EC 1.3.1.12, 1.3.1.43, 1.3.1.52
   NAD + Prephenate => NADH + CO2 + p-hydroxyphenylpyruvate  (cytosol)